L-histidine degradation into L-glutamate in Roseivirga seohaensis subsp. aquiponti

Class: Amino-acid degradation. Proteins placed by automatic annotation (unreviewed entries).

Sub-pathway: N-formimidoyl-L-glutamate from L-histidine
Step 1 of 3: histidine ammonia-lyase (EC 4.3.1.3). Genes: OB69_10085 (A0A0L8AKA8)
  L-histidine = trans-urocanate + NH4(+) [RHEA:21232]
Step 2 of 3: urocanate hydratase (EC 4.2.1.49). Genes: hutU (OB69_10090, A0A0L8AKA7)
  4-imidazolone-5-propanoate = trans-urocanate + H2O [RHEA:13101]

Sub-pathway: L-glutamate from N-formimidoyl-L-glutamate (hydrolase route)
Step 1 of 1: formimidoylglutamase (EC 3.5.3.8). Genes: hutG (OB69_10105, A0A0L8AKH7)
  N-formimidoyl-L-glutamate + H2O = formamide + L-glutamate [RHEA:22492]
